ZWINT: predicted functional interactions
Reactome functional interaction network. Organism: Homo sapiens.

- ZWINT has a predicted functional interaction (classifier score) with ANLN (0.93), ASPM (0.91), AURKA (0.96), CCNA2 (0.96), CCNE2 (0.88), CCNF (0.97), CDC25A (0.96), CDC25C (0.97), CDC6 (0.97), CDCA2 (0.93), CDCA3 (0.95), CDT1 (0.96), CENPW (0.97), CEP55 (0.98), CKS2 (0.93), ECT2 (0.92), FAM83D (0.92), FBXO5 (0.95), HAUS8 (0.89), HELLS (0.94), KIF11 (0.97), KIF14 (0.95), KIF18B (0.97), KIF20B (0.90), KIF23 (0.95), KIFC1 (0.98), KNSTRN (0.92), MASTL (0.92), MIS18A (0.90), NCAPD2 (0.95), NCAPG (0.97), NCAPG2 (0.97), NCAPH (0.97), NEDD1 (0.89), NEK2 (0.98), NUSAP1 (0.96), OIP5 (0.96), PRC1 (0.96), PTTG1 (0.93), RACGAP1 (0.96), SKA3 (0.99), SPAG5 (0.98), TACC3 (0.97), TIMELESS (0.95), TIPIN (0.89), TPX2 (0.98), TRIP13 (0.95), TTK (0.97), UBE2C (0.95), VRK1 (0.88).